Glycerophospholipid metabolism - Verrucosispora sp. NA02020
KEGG pathway ver00564
Organism: Verrucosispora sp. NA02020 (Prokaryotes > Bacteria > Actinomycetota > Micromonospora)
Genes are placed on KEGG's reference pathway by orthology. The organism may not use every step.
Class: Metabolism > Lipid metabolism

[Phosphatidylethanolamine (PE) biosynthesis, PA => PS => PE (module M00093, complete in this genome)]
1. Phosphatidate => CDP-diacylglycerol. CTP + Phosphatidate <=> Diphosphate + CDP-diacylglycerol (R01799, EC 2.7.7.41). Catalysed by phosphatidate cytidylyltransferase: HUT12_08040.
2. CDP-diacylglycerol => Phosphatidylserine. CDP-diacylglycerol + L-Serine <=> CMP + Phosphatidylserine (R01800, EC 2.7.8.8). Catalysed by CDP-diacylglycerol---serine O-phosphatidyltransferase: HUT12_27905.
3. Phosphatidylserine => Phosphatidylethanolamine. Phosphatidylserine <=> Phosphatidylethanolamine + CO2 (R02055, EC 4.1.1.65). Catalysed by phosphatidylserine decarboxylase: HUT12_27900.

[Further reactions]
  1,2-Diacyl-sn-glycerol => Phosphatidate. ATP + 1,2-Diacyl-sn-glycerol <=> ADP + Phosphatidate (R02240, EC 2.7.1.107). Catalysed by diacylglycerol kinase (ATP): HUT12_17100.
  sn-Glycero-3-phosphocholine => sn-Glycerol 3-phosphate + Choline. sn-Glycero-3-phosphocholine + H2O <=> Choline + sn-Glycerol 3-phosphate (R01030, EC 3.1.4.46). Catalysed by glycerophosphoryl diester phosphodiesterase: HUT12_18055, HUT12_31700.
  sn-Glycerol 3-phosphate <=> Glycerone phosphate. sn-Glycerol 3-phosphate + NAD+ <=> Glycerone phosphate + NADH + H+ (R00842, EC 1.1.1.94). Catalysed by glycerol-3-phosphate dehydrogenase (NAD(P)+): HUT12_07700.
  1-Acyl-sn-glycerol 3-phosphate => Phosphatidate. Phosphatidate + CoA <=> 1-Acyl-sn-glycerol 3-phosphate + Acyl-CoA (R02241, EC 2.3.1.51). Catalysed by 1-acyl-sn-glycerol-3-phosphate acyltransferase: HUT12_07695, HUT12_18075, HUT12_24585, HUT12_29350.
  Glycerone phosphate => sn-Glycerol 1-phosphate. sn-Glycerol 1-phosphate + NAD+ <=> Glycerone phosphate + NADH + H+ (R05679, EC 1.1.1.261). Catalysed by glycerol-1-phosphate dehydrogenase [NAD(P)+]: HUT12_31585.
  Glycerone phosphate => sn-Glycerol 1-phosphate. sn-Glycerol 1-phosphate + NADP+ <=> Glycerone phosphate + NADPH + H+ (R05680, EC 1.1.1.261). Catalysed by glycerol-1-phosphate dehydrogenase [NAD(P)+]: HUT12_31585.
  sn-Glycerol 3-phosphate <=> Glycerone phosphate. sn-Glycerol 3-phosphate + NADP+ <=> Glycerone phosphate + NADPH + H+ (R00844, EC 1.1.1.94). Catalysed by glycerol-3-phosphate dehydrogenase (NAD(P)+): HUT12_07700.
  sn-Glycerol 3-phosphate <=> Glycerone phosphate. sn-Glycerol 3-phosphate + FAD <=> Glycerone phosphate + FADH2 (R00848, EC 1.1.5.3). Catalysed by glycerol-3-phosphate dehydrogenase: HUT12_29825.
  sn-Glycero-3-phosphoethanolamine => Ethanolamine + sn-Glycerol 3-phosphate. sn-Glycero-3-phosphoethanolamine + H2O <=> Ethanolamine + sn-Glycerol 3-phosphate (R01470, EC 3.1.4.46). Catalysed by glycerophosphoryl diester phosphodiesterase: HUT12_18055, HUT12_31700.
  CDP-diacylglycerol => Phosphatidate. CDP-diacylglycerol + H2O <=> CMP + Phosphatidate (R01797, EC 3.6.1.26). Catalysed by CDP-diacylglycerol pyrophosphatase: HUT12_14730.
  CDP-diacylglycerol => Phosphatidylglycerophosphate. CDP-diacylglycerol + sn-Glycerol 3-phosphate <=> CMP + Phosphatidylglycerophosphate (R01801, EC 2.7.8.5). Catalysed by CDP-diacylglycerol---glycerol-3-phosphate 3-phosphatidyltransferase: pgsA (HUT12_08390).
  CDP-diacylglycerol + Phosphatidylglycerol => Cardiolipin. Phosphatidylglycerol + CDP-diacylglycerol <=> Cardiolipin + CMP (R02030, EC 2.7.8.41). Catalysed by cardiolipin synthase (CMP-forming): HUT12_18315.

[Modules complete in this genome]
  Phosphatidylethanolamine (PE) biosynthesis, PA => PS => PE (M00093)
